Cell wall biosynthesis in Herbaspirillum huttiense AU6965 10 3
Subsystem of AGORA2 Herbaspirillum huttiense AU6965 10 3, a genome-scale metabolic model of Herbaspirillum huttiense AU6965 10 3, version 2.01. It holds 26 reactions and 23 genes.
Reactions are grouped by the subsystem they have in other AGORA2 strains.

1. Ethanolamine ammonia-lyase, EC 4.3.1.7
   Ethanolamine => Acetaldehyde + Ammonium  (cytoplasm)
   Genes: Herbaspirillum_huttiense_AU6965_10_3__.RAST.CDS.4524 or Herbaspirillum_huttiense_AU6965_10_3__.RAST.CDS.4525
   Rhea 15316; KEGG R00749; MetaNetX MNXR97968

2. glucosamine-1-phosphate N-acetyltransferase, EC 2.3.1.157
   Acetyl-CoA + D-Glucosamine 1-phosphate => N-Acetyl-D-glucosamine 1-phosphate + Coenzyme A + proton  (cytoplasm)
   Genes: Herbaspirillum_huttiense_AU6965_10_3__.RAST.CDS.1679 and Herbaspirillum_huttiense_AU6965_10_3__.RAST.CDS.1679
   MetaNetX MNXR2417

3. glutamine synthetase (uaaAgld), EC 6.3.1.2
   ATP + Ammonium + Undecaprenyl-diphospho-N-acetylmuramoyl-(N-acetylglucosamine)-L-alanyl-D-glutamyl-L-lysyl-D-alanyl-D-alanine => ADP + proton + hydrogenphosphate + Undecaprenyl-diphospho-N-acetylmuramoyl-(N-acetylglucosamine)-L-alanyl-D-glutaminyl-L-lysyl-D-alanyl-D-alanine  (cytoplasm)
   Genes: Herbaspirillum_huttiense_AU6965_10_3__.RAST.CDS.2496
   MetaNetX MNXR83019

4. Hexadecanoyl(palmitoyl)-glycerol-3-phosphate O-acyltransferase
   Glycerol 3-phosphate + fa6coa,Iso-C16:0 CoA Isohexadecanoyl-CoA <=> 1-hexadecanoyl-sn-glycerol 3-phosphate + Coenzyme A  (cytoplasm)
   Genes: Herbaspirillum_huttiense_AU6965_10_3__.RAST.CDS.5199 and Herbaspirillum_huttiense_AU6965_10_3__.RAST.CDS.863
   MetaNetX MNXR80496

5. phosphoglucosamine mutase, EC 5.4.2.10
   D-Glucosamine 1-phosphate <=> D-Glucosamine 6-phosphate  (cytoplasm)
   Genes: Herbaspirillum_huttiense_AU6965_10_3__.RAST.CDS.217
   MetaNetX MNXR4183

6. Stearoyl-glycerol-3-phosphate O-acyltransferase
   Glycerol 3-phosphate + Stearoyl-CoA (n-C18:0CoA) => 1-octadecanoyl-sn-glycerol 3-phosphate + Coenzyme A  (cytoplasm)
   Genes: Herbaspirillum_huttiense_AU6965_10_3__.RAST.CDS.863 and Herbaspirillum_huttiense_AU6965_10_3__.RAST.CDS.5199
   MetaNetX MNXR92341

7. Tetradecanoyl-CoA(myristoyl)-glycerol-3-phosphate O-acyltransferase
   Glycerol 3-phosphate + Tetradecanoyl-CoA (n-C14:0CoA) <=> 1-tetradecanoyl-sn-glycerol 3-phosphate + Coenzyme A  (cytoplasm)
   Genes: Herbaspirillum_huttiense_AU6965_10_3__.RAST.CDS.5199 and Herbaspirillum_huttiense_AU6965_10_3__.RAST.CDS.863
   MetaNetX MNXR28660

8. dTDP-4-amino-4,6-dideoxy-D-glucose transaminase, EC 2.6.1.59
   dTDP-4-dehydro-6-deoxy-alpha-D-glucose(2-) + L-glutamate => 2-Oxoglutarate + dTDP-4-amino-4,6-dideoxy-D-galactose  (cytoplasm)
   Genes: Herbaspirillum_huttiense_AU6965_10_3__.RAST.CDS.706
   MetaNetX MNXR76035

9. DTDP-4-Dehydrorhamnose 3, 5-Epimerase, EC 5.1.3.13
   dTDP-4-dehydro-6-deoxy-alpha-D-glucose(2-) => dTDP-4-dehydro-6-deoxy-L-mannose(2-)  (cytoplasm)
   Genes: Herbaspirillum_huttiense_AU6965_10_3__.RAST.CDS.2876 or Herbaspirillum_huttiense_AU6965_10_3__.RAST.CDS.1727
   MetaNetX MNXR74752

10. Teichoic acid D-alanine substituted export
   Peptidoglycan polymer (n-1 subunits) + Prenol-45n teichoic acid-alanine substituted <=> glycerol teichoic acid (n=45), linked, D-ala substituted + Undecaprenyl phosphate  (cytoplasm)
   Genes: unknown gene and Herbaspirillum_huttiense_AU6965_10_3__.RAST.CDS.2873
   MetaNetX MNXR28654

11. phospho-N-acetylmuramoyl-pentapeptide-transferase (gamma-glutamate), EC 2.7.8.13
   UDP-N-acetylmuramoyl-L-alanyl-gamma-D-glutamyl-L-lysyl-D-alanyl-D-alanine + Undecaprenyl phosphate => Undecaprenyl-diphospho-N-acetylmuramoyl-L-alanyl-gamma-D-glutamyl-L-lysyl-D-alanyl-D-alanine + UMP  (cytoplasm)
   Genes: Herbaspirillum_huttiense_AU6965_10_3__.RAST.CDS.3039
   MetaNetX MNXR55822

12. UDP-N-acetylglucosamine-N-acetylmuramyl-(pentapeptide)pyrophosphoryl-undecaprenol N-acetylglucosamine transferase, EC 2.4.1.227
   Undecaprenyl-diphospho-N-acetylmuramoyl-L-alanyl-gamma-D-glutamyl-L-lysyl-D-alanyl-D-alanine + UDP-N-acetyl-alpha-D-glucosamine(2-) => proton + Undecaprenyl-diphospho-N-acetylmuramoyl-(N-acetylglucosamine)-L-alanyl-gamma-D-glutamyl-L-lysyl-D-alanyl-D-alanine + UDP  (cytoplasm)
   Genes: Herbaspirillum_huttiense_AU6965_10_3__.RAST.CDS.3036
   MetaNetX MNXR55984

13. glutamine synthetase (uaaGgla), EC 6.3.1.2
   ATP + Ammonium + Undecaprenyl-diphospho-N-acetylmuramoyl-(N-acetylglucosamine)-L-alanyl-gamma-D-glutamyl-L-lysyl-D-alanyl-D-alanine => ADP + proton + hydrogenphosphate + Undecaprenyl-diphospho-N-acetylmuramoyl-(N-acetylglucosamine)-L-alanyl-D-isoglutaminyl-L-lysyl-D-alanyl-D-alanine  (cytoplasm)
   Genes: Herbaspirillum_huttiense_AU6965_10_3__.RAST.CDS.2496
   MetaNetX MNXR83020

14. phospho-N-acetylmuramoyl-pentapeptide-transferase (meso-2,6-diaminopimelate), EC 2.7.8.13
   Undecaprenyl phosphate + UDP-N-acetylmuramoyl-L-alanyl-D-glutamyl-meso-2,6-diaminopimeloyl-D-alanyl-D-alanine => Undecaprenyl-diphospho-N-acetylmuramoyl-L-alanyl-D-glutamyl-meso-2,6-diaminopimeloyl-D-alanyl-D-alanine + UMP  (cytoplasm)
   Genes: Herbaspirillum_huttiense_AU6965_10_3__.RAST.CDS.3039
   MetaNetX MNXR4101

15. UDP-N-acetylglucosamine-N-acetylmuramyl-(pentapeptide)pyrophosphoryl-undecaprenol N-acetylglucosamine transferase, EC 2.4.1.227
   UDP-N-acetyl-alpha-D-glucosamine(2-) + Undecaprenyl-diphospho-N-acetylmuramoyl-L-alanyl-D-glutamyl-meso-2,6-diaminopimeloyl-D-alanyl-D-alanine => proton + Undecaprenyl-diphospho-N-acetylmuramoyl-(N-acetylglucosamine)-L-ala-D-glu-meso-2,6-diaminopimeloyl-D-ala-D-ala + UDP  (cytoplasm)
   Genes: Herbaspirillum_huttiense_AU6965_10_3__.RAST.CDS.3036
   MetaNetX MNXR55985

16. glutamine synthetase (uaagmda), EC 6.3.1.2
   ATP + Ammonium + Undecaprenyl-diphospho-N-acetylmuramoyl-(N-acetylglucosamine)-L-ala-D-glu-meso-2,6-diaminopimeloyl-D-ala-D-ala => ADP + proton + hydrogenphosphate + Undecaprenyl-diphospho-N-acetylmuramoyl-(N-acetylglucosamine)-L-alanyl-D-glutaminyl-meso-2,6-diaminopimeloyl-D-alanyl-D-alanine  (cytoplasm)
   Genes: Herbaspirillum_huttiense_AU6965_10_3__.RAST.CDS.2496
   MetaNetX MNXR83021

17. Peptidoglycan subunit synthesis
   Peptidoglycan polymer (n-1 subunits) + proton + Undecaprenyl-diphospho-N-acetylmuramoyl-(N-acetylglucosamine)-L-ala-D-glu-meso-2,6-diaminopimeloyl-D-ala-D-ala => Peptidoglycan polymer (n subunits) + Carbon dioxide + Undecaprenyl diphosphate  (cytoplasm)
   Genes: Herbaspirillum_huttiense_AU6965_10_3__.RAST.CDS.1911 or Herbaspirillum_huttiense_AU6965_10_3__.RAST.CDS.2302 or Herbaspirillum_huttiense_AU6965_10_3__.RAST.CDS.221
   MetaNetX MNXR67415

18. undecaprenyl-diphosphatase, EC 3.6.1.27
   Water + Undecaprenyl diphosphate => proton + hydrogenphosphate + Undecaprenyl phosphate  (cytoplasm)
   Genes: Herbaspirillum_huttiense_AU6965_10_3__.RAST.CDS.2834 or Herbaspirillum_huttiense_AU6965_10_3__.RAST.CDS.2833
   MetaNetX MNXR55989

19. Teichoic acid glucose substituted export
   Peptidoglycan polymer (n-1 subunits) + Prenol-45n teichoic acid-glucose substituted <=> glycerol teichoic acid (n=45), linked, glucose substituted + Undecaprenyl phosphate  (cytoplasm)
   Genes: Herbaspirillum_huttiense_AU6965_10_3__.RAST.CDS.2873 and unknown gene
   MetaNetX MNXR28653

20. Teichoic acid unsubstituted export
   Peptidoglycan polymer (n-1 subunits) + Prenol-45n teichoic acid <=> glycerol teichoic acid (n=45), linked, unsubstituted + Undecaprenyl phosphate  (cytoplasm)
   Genes: unknown gene and Herbaspirillum_huttiense_AU6965_10_3__.RAST.CDS.2873
   MetaNetX MNXR28652

21. UDP-N-acetylenolpyruvoylglucosamine reductase, EC 1.1.1.158
   proton + Nicotinamide adenine dinucleotide phosphate - reduced + UDP-N-acetyl-3-O-(1-carboxyvinyl)-D-glucosamine => Nicotinamide adenine dinucleotide phosphate + UDP-N-acetylmuramate  (cytoplasm)
   Genes: Herbaspirillum_huttiense_AU6965_10_3__.RAST.CDS.268
   MetaNetX MNXR55988

22. UDP-N-acetylmuramoyl-L-alanine synthetase, EC 6.3.2.8
   L-alanine + ATP + UDP-N-acetylmuramate => ADP + proton + hydrogenphosphate + UDP-N-acetylmuramoyl-L-alanine  (cytoplasm)
   Genes: Herbaspirillum_huttiense_AU6965_10_3__.RAST.CDS.3035
   MetaNetX MNXR55986

23. UDP-N-acetylmuramoyl-L-alanyl-D-glutamate synthetase, EC 6.3.2.9
   ATP + D-Glutamate + UDP-N-acetylmuramoyl-L-alanine => ADP + proton + hydrogenphosphate + UDP-N-acetylmuramoyl-L-alanyl-D-glutamate  (cytoplasm)
   Genes: Herbaspirillum_huttiense_AU6965_10_3__.RAST.CDS.3038
   MetaNetX MNXR5205

24. UDP-N-acetylmuramoyl-L-alanyl-D-glutamyl-meso-2,6-diaminopimelate synthetase, EC 6.3.2.13
   meso-2,6-Diaminoheptanedioate + ATP + UDP-N-acetylmuramoyl-L-alanyl-D-glutamate => ADP + proton + hydrogenphosphate + UDP-N-acetylmuramoyl-L-alanyl-D-gamma-glutamyl-meso-2,6-diaminopimelate  (cytoplasm)
   Genes: Herbaspirillum_huttiense_AU6965_10_3__.RAST.CDS.3041
   MetaNetX MNXR5186

25. UDP-N-acetylmuramoyl-L-alanyl-D-glutamyl-meso-2,6-diaminopimeloyl-D-alanyl-D-alanine synthetase, EC 6.3.2.15
   D-Alanyl-D-alanine + ATP + UDP-N-acetylmuramoyl-L-alanyl-D-gamma-glutamyl-meso-2,6-diaminopimelate => ADP + proton + hydrogenphosphate + UDP-N-acetylmuramoyl-L-alanyl-D-glutamyl-meso-2,6-diaminopimeloyl-D-alanyl-D-alanine  (cytoplasm)
   MetaNetX MNXR5251

26. Undecaprenyl diphosphate synthase, EC 2.5.1.31
   Farnesyl diphosphate + 8 Isopentenyl diphosphate => 8 Diphosphate + Undecaprenyl diphosphate  (cytoplasm)
   Genes: Herbaspirillum_huttiense_AU6965_10_3__.RAST.CDS.1117
   MetaNetX MNXR55990

Genes: Herbaspirillum_huttiense_AU6965_10_3__.RAST.CDS.4524, Herbaspirillum_huttiense_AU6965_10_3__.RAST.CDS.4525, Herbaspirillum_huttiense_AU6965_10_3__.RAST.CDS.1679, Herbaspirillum_huttiense_AU6965_10_3__.RAST.CDS.2496, Herbaspirillum_huttiense_AU6965_10_3__.RAST.CDS.5199, Herbaspirillum_huttiense_AU6965_10_3__.RAST.CDS.863, Herbaspirillum_huttiense_AU6965_10_3__.RAST.CDS.3039, Herbaspirillum_huttiense_AU6965_10_3__.RAST.CDS.1911, Herbaspirillum_huttiense_AU6965_10_3__.RAST.CDS.2302, Herbaspirillum_huttiense_AU6965_10_3__.RAST.CDS.221, Herbaspirillum_huttiense_AU6965_10_3__.RAST.CDS.217, Herbaspirillum_huttiense_AU6965_10_3__.RAST.CDS.706, Herbaspirillum_huttiense_AU6965_10_3__.RAST.CDS.2876, Herbaspirillum_huttiense_AU6965_10_3__.RAST.CDS.1727, Herbaspirillum_huttiense_AU6965_10_3__.RAST.CDS.2873, Herbaspirillum_huttiense_AU6965_10_3__.RAST.CDS.3041, Herbaspirillum_huttiense_AU6965_10_3__.RAST.CDS.3036, Herbaspirillum_huttiense_AU6965_10_3__.RAST.CDS.3038, Herbaspirillum_huttiense_AU6965_10_3__.RAST.CDS.3035, Herbaspirillum_huttiense_AU6965_10_3__.RAST.CDS.268, Herbaspirillum_huttiense_AU6965_10_3__.RAST.CDS.2834, Herbaspirillum_huttiense_AU6965_10_3__.RAST.CDS.2833, Herbaspirillum_huttiense_AU6965_10_3__.RAST.CDS.1117